Glycolysis / Gluconeogenesis - Metamycoplasma salivarium
KEGG pathway msai00010
Organism: Metamycoplasma salivarium (Prokaryotes > Bacteria > Mycoplasmatota > Metamycoplasma)
Projected from a reference pathway through KEGG orthologs, so not all of it need apply to this organism.
Class: Metabolism > Carbohydrate metabolism

Glycolysis is the process of converting glucose into pyruvate and generating small amounts of ATP (energy) and NADH (reducing power). It is a central pathway that produces important precursor metabolites: six-carbon compounds of glucose-6P and fructose-6P and three-carbon compounds of glycerone-P, glyceraldehyde-3P, glycerate-3P, phosphoenolpyruvate, and pyruvate. Acetyl-CoA, another important precursor metabolite, is produced by oxidative decarboxylation of pyruvate. When the enzyme genes of this pathway are examined in completely sequenced genomes, the reaction steps of three-carbon compounds from glycerone-P to pyruvate form a conserved core module, which is found in almost all organisms and which sometimes contains operon structures in bacterial genomes. Gluconeogenesis is a synthesis pathway of glucose from noncarbohydrate precursors. It is essentially a reversal of glycolysis with minor variations of alternative paths.

## Glycolysis, core module involving three-carbon compounds (module M00002, complete in this genome)
1. Glycerone phosphate <=> D-Glyceraldehyde 3-phosphate. D-Glyceraldehyde 3-phosphate <=> Glycerone phosphate (R01015, EC 5.3.1.1). Catalysed by triosephosphate isomerase (TIM): tpiA_2 (NCTC10113_00977).
2. D-Glyceraldehyde 3-phosphate <=> 3-Phospho-D-glyceroyl phosphate. D-Glyceraldehyde 3-phosphate + Orthophosphate + NAD+ <=> 3-Phospho-D-glyceroyl phosphate + NADH + H+ (R01061, EC 1.2.1.12). Catalysed by glyceraldehyde 3-phosphate dehydrogenase (phosphorylating): gap_2 (NCTC10113_01497).
3. 3-Phospho-D-glyceroyl phosphate <=> 3-Phospho-D-glycerate. ATP + 3-Phospho-D-glycerate <=> ADP + 3-Phospho-D-glyceroyl phosphate (R01512, EC 2.7.2.3). Catalysed by phosphoglycerate kinase: pgk_2 (NCTC10113_01156).
4. 3-Phospho-D-glycerate <=> 2-Phospho-D-glycerate. 2-Phospho-D-glycerate <=> 3-Phospho-D-glycerate (R01518, EC 5.4.2.12). Catalysed by 2,3-bisphosphoglycerate-independent phosphoglycerate mutase: pgm_2 (NCTC10113_01223).
5. 2-Phospho-D-glycerate <=> Phosphoenolpyruvate. 2-Phospho-D-glycerate <=> Phosphoenolpyruvate + H2O (R00658, EC 4.2.1.11). Catalysed by enolase 1/2/3: eno_2 (NCTC10113_01201).
6. Phosphoenolpyruvate => Pyruvate. ATP + Pyruvate <=> ADP + Phosphoenolpyruvate (R00200, EC 2.7.1.40). Catalysed by pyruvate kinase: pyk_2 (NCTC10113_01237).

## Glycolysis (Embden-Meyerhof pathway), glucose => pyruvate (module M00001, partly present)
1. alpha-D-Glucose => alpha-D-Glucose 6-phosphate. Reaction R01786 or R02189 or R09085. No gene is listed for this step.
2. alpha-D-Glucose 6-phosphate <=> D-Fructose 6-phosphate (R13199, EC 5.3.1.9). Catalysed by glucose-6-phosphate isomerase: pgi_2 (NCTC10113_01401).
3. D-Fructose 6-phosphate => D-Fructose 1,6-bisphosphate. Reaction R00756 or R05805. No gene is listed for this step.
4. D-Fructose 1,6-bisphosphate <=> Glycerone phosphate + D-Glyceraldehyde 3-phosphate (R01068, EC 4.1.2.13). Catalysed by fructose-bisphosphate aldolase, class II: fba_2 (NCTC10113_01279).
5. Glycerone phosphate <=> D-Glyceraldehyde 3-phosphate. Reaction R01015 (tpiA_2), as in step 1 of module M00002.
6. D-Glyceraldehyde 3-phosphate <=> 3-Phospho-D-glyceroyl phosphate. Reaction R01061 (gap_2), as in step 2 of module M00002.
7. 3-Phospho-D-glyceroyl phosphate <=> 3-Phospho-D-glycerate. Reaction R01512 (pgk_2), as in step 3 of module M00002.
8. 3-Phospho-D-glycerate <=> 2-Phospho-D-glycerate. Reaction R01518 (pgm_2), as in step 4 of module M00002.
9. 2-Phospho-D-glycerate <=> Phosphoenolpyruvate. Reaction R00658 (eno_2), as in step 5 of module M00002.
10. Phosphoenolpyruvate => Pyruvate. Reaction R00200 (pyk_2), as in step 6 of module M00002.

## Further reactions
* alpha-D-Glucose 6-phosphate <=> beta-D-Glucose 6-phosphate (R02739, EC 5.3.1.9). Catalysed by glucose-6-phosphate isomerase: pgi_2.
* alpha-D-Glucose 6-phosphate <=> beta-D-Fructose 6-phosphate (R02740, EC 5.3.1.9). Catalysed by glucose-6-phosphate isomerase: pgi_2.
* (S)-Lactate <=> Pyruvate. (S)-Lactate + NAD+ <=> Pyruvate + NADH + H+ (R00703, EC 1.1.1.27). Catalysed by L-lactate dehydrogenase: ldh_2 (NCTC10113_01402).

## Modules complete in this genome
* Glycolysis, core module involving three-carbon compounds (M00002)
